Methylocystis_hirsuta (SergioBordel/ModelsMethanotrophs): Synthesis and degradation of ketone bodies
Organism: Methylocystis hirsuta
4 reactions and 2 genes.
The model file names no subsystems; reactions are grouped by the subsystem or pathway that their identifiers have in BiGG, VMH, KEGG or MetaCyc, so a group may be only a fragment of its pathway.

1. 3 Hydroxybutanoate NAD plus oxidoreductase (rxn00992_c0), EC 1.1.1.30
   NAD + (R)-3-Hydroxybutanoate <=> NADH + H+ + Acetoacetate  (cytosol_0)

2. succinyl CoA acetoacetate CoA transferase (rxn00290_c0), EC 2.8.3.5
   Succinyl-CoA + Acetoacetate <=> Succinate + Acetoacetyl-CoA  (cytosol_0)

3. acetyl CoA acetoacetyl CoA C acetyltransferase thioester hydrolysing carboxymethyl forming (rxn01454_c0), EC 2.3.3.10, 4.1.3.5
   H2O + Acetyl-CoA + Acetoacetyl-CoA => CoA + H+ + HMG-CoA  (cytosol_0)
   Genes: 369798.4.peg.955

4. S 3 hydroxy 3 methylglutaryl CoA acetoacetate lyase acetyl CoA forming (rxn00991_c0), EC 4.1.3.4
   HMG-CoA <=> Acetyl-CoA + Acetoacetate  (cytosol_0)
   Genes: 369798.4.peg.3329

Genes: 369798.4.peg.955, 369798.4.peg.3329